Pathway: Pantothenate and CoA biosynthesis - Luteimonas granuli
KEGG pathway lug00770
Organism: Luteimonas granuli (Prokaryotes > Bacteria > other Gammaproteobacteria > Luteimonas)
Derived from the reference map by orthology, which does not show that the pathway is active here.
Only part of this genome's gene assignments is listed here.
Class: Metabolism > Metabolism of cofactors and vitamins

Reactions:
* 3-Methyl-2-oxobutanoic acid => 2-Dehydropantoate. 5,10-Methylenetetrahydrofolate + 3-Methyl-2-oxobutanoic acid + H2O <=> Tetrahydrofolate + 2-Dehydropantoate (R01226, EC 2.1.2.11). Catalysed by 3-methyl-2-oxobutanoate hydroxymethyltransferase: panB (FPZ22_02565).
* Pantetheine 4'-phosphate <=> Dephospho-CoA. ATP + Pantetheine 4'-phosphate <=> Diphosphate + Dephospho-CoA (R03035, EC 2.7.7.3). Catalysed by pantetheine-phosphate adenylyltransferase: coaD (FPZ22_01935).
* L-Valine <=> 3-Methyl-2-oxobutanoic acid. L-Valine + 2-Oxoglutarate <=> 3-Methyl-2-oxobutanoic acid + L-Glutamate (R01214, EC 2.6.1.42). Catalysed by branched-chain amino acid aminotransferase: FPZ22_04780.
* Pantetheine 4'-phosphate <=> Dephospho-CoA. Dephospho-CoA + H2O <=> Pantetheine 4'-phosphate + AMP (R03036, EC 3.6.1.9). Catalysed by nucleoside triphosphate diphosphatase: mazG (FPZ22_10320).
* CoA + Apo-[acyl-carrier protein] => Acyl-carrier protein + Adenosine 3',5'-bisphosphate. CoA + Apo-[acyl-carrier protein] <=> Adenosine 3',5'-bisphosphate + Acyl-carrier protein (R01625, EC 2.7.8.-). Catalysed by 4'-phosphopantetheinyl transferase: FPZ22_02735.
